S-adenosyl-L-methionine biosynthesis in Chamaesiphon minutus PCC 6605

Class: Amino-acid biosynthesis. Proteins placed by automatic annotation (unreviewed entries).

Sub-pathway: S-adenosyl-L-methionine from L-methionine
Step 1 of 1: methionine adenosyltransferase (EC 2.5.1.6). Genes: metK (Cha6605_5254, K9UM02)
  L-methionine + ATP + H2O = S-adenosyl-L-methionine + phosphate + diphosphate [RHEA:21080]
